# Carbapenem biosynthesis - Shewanella amazonensis
KEGG pathway saz00332
Organism: Shewanella amazonensis (Prokaryotes > Bacteria > other Gammaproteobacteria > Shewanella)
Genes are placed on KEGG's reference pathway by orthology. The organism may not use every step.
Class: Metabolism > Biosynthesis of other secondary metabolites

Reactions
- L-Glutamate => L-Glutamyl 5-phosphate. ATP + L-Glutamate <=> ADP + L-Glutamyl 5-phosphate (R00239, EC 2.7.2.11). Catalysed by glutamate 5-kinase: Sama_2516.
- L-Glutamyl 5-phosphate => L-Glutamate 5-semialdehyde. L-Glutamate 5-semialdehyde + Orthophosphate + NADP+ <=> L-Glutamyl 5-phosphate + NADPH + H+ (R03313, EC 1.2.1.41). Catalysed by glutamate-5-semialdehyde dehydrogenase: Sama_2515.
